Organism: Canis familiaris

Inferred computationally, by protein orthology, from the curated human pathway; names of forms and residue numbers follow that pathway's proteins.

Steps, following the curated links (steps without a link are placed after those that make their inputs):

(1) GRKs bind ADRB2:Catecholamine
Equation: ADRB2:ADR,NAd + GRK2, GRK3, GRK5, GRK6 -> ADRB2:Catecholamine:GRK
Location: plasma membrane
Where:
  ADRB2:ADR,NAd = complex of ADRB2, ADR, NAd
  ADR, NAd = any of ADR, NAd
  ADR = (R)-adrenaline(1+)
  NAd = (R)-noradrenaline(1+)
  GRK2, GRK3, GRK5, GRK6 = any of GRK2, GRK3, GRK5, GRK6
  ADRB2:Catecholamine:GRK = complex of ADRB2:ADR,NAd, GRK2, GRK3, GRK5, GRK6
References, PMID: 8514797, 2871555, 7781920, 16460808, 8672451, 21868357, 16687412, 8120045
Follows, from another pathway: ADRB1 bind ADR,NAd
Followed by: step 2

(2) ADRB2 in ADRB2:GRK complex is phosphorylated
Equation: ADRB2:Catecholamine:GRK [plasma membrane] + ATP [cytosol] -> pS-ADRB2:Catecholamine:GRK [plasma membrane] + ADP [cytosol]
Catalyst: ADRB2:Catecholamine:GRK [plasma membrane], beta-adrenergic receptor kinase activity (active unit: GRK2, GRK3, GRK5, GRK6) (EC 2.7.11.15)
Where:
  pS-ADRB2:Catecholamine:GRK = complex of GRK2, GRK3, GRK5, GRK6, pS-ADRB2, ADR, NAd
  pS-ADRB2: with O-phospho-L-serine
References, PMID: 8514797, 2871555, 7781920, 16460808, 8672451, 21868357, 16687412, 8120045
Followed by: step 3

(3) ADRB2:GRK complex dissociates to Phosphorylated ADRB2
Equation: pS-ADRB2:Catecholamine:GRK -> pS-ADRB2:Catecholamine + GRK2, GRK3, GRK5, GRK6
Location: plasma membrane
Where:
  pS-ADRB2:Catecholamine = complex of pS-ADRB2, ADR, NAd
References, PMID: 8514797, 2871555, 7781920, 16460808, 8672451, 21868357, 16687412, 8120045
Followed by: step 4

(4) ADRB2:Catecholamine binds ARRB1, ARRB2
Equation: pS-ADRB2:Catecholamine [plasma membrane] + ARRB [cytosol] -> pS-ADRB2:Catecholamine:ARRB1,ARRB2 [plasma membrane]
Where:
  ARRB = any of ARRB1, ARRB2
  pS-ADRB2:Catecholamine:ARRB1,ARRB2 = complex of pS-ADRB2:Catecholamine, ARRB
References, PMID: 1517224, 16460808, 2163110, 8340388

(5) PDE4A hydrolyses cAMP to AMP
Equation: cAMP + H2O -> AMP
Location: cytosol
Catalyst: PDE4A, 3',5'-cyclic-AMP phosphodiesterase activity (EC 3.1.4.53)
Where:
  cAMP = 3',5'-cyclic AMP(1-)
References, PMID: 15769620, 24687066

(6) PDE3A hydrolyses cAMP to AMP
Equation: cAMP + H2O -> AMP
Location: cytosol
Catalyst: PDE3A, 3',5'-cyclic-AMP phosphodiesterase activity (EC 3.1.4.53)
References, PMID: 15769620

(7) cAMP degradation by Phosphodiesterases
Equation: cAMP + H2O -> AMP
Location: cytosol
Catalyst: cAMP PDEs, 3',5'-cyclic-AMP phosphodiesterase activity (EC 3.1.4.53)
Where:
  cAMP PDEs = any of Phosphodiesterases, dual (cAMP, cGMP) activity, Phosphodiesterases, cyclic AMP-selective
  Phosphodiesterases, dual (cAMP, cGMP) activity = any of PDE1A(1-535), activated PDE1B, PDE2A, PDE10A, PDE11A
  Phosphodiesterases, cyclic AMP-selective = any of PDE4A,C,D, PDE7, PDE8
  PDE4A,C,D = any of PDE4A, PDE4C, PDE4D
  PDE7 = any of PDE7A, PDE7B
  PDE8 = any of PDE8A, PDE8B
References, PMID: 15798894, 15769620

(8) PDE4A binds PDE4A inhibitors
Equation: PDE4A + PDE4A inhibitors -> PDE4A:PDE4A inhibitors
Location: cytosol
Where:
  PDE4A inhibitors = any of pentoxifylline, apremilast, crisaborole, ibudilast, piclamilast, roflumilast, rolipram, cilomilast, CHF-6001
  pentoxifylline = pentoxifylline [Guide to Pharmacology:7095]
  apremilast = apremilast [Guide to Pharmacology:7372]
  crisaborole = crisaborole [Guide to Pharmacology:9151]
  ibudilast = ibudilast [Guide to Pharmacology:7399]
  piclamilast = Piclamilast [PubChem Compound:154575]
  roflumilast = roflumilast [Guide to Pharmacology:6962]
  rolipram = rolipram [Guide to Pharmacology:5260]
  cilomilast = cilomilast [Guide to Pharmacology:7407]
  CHF-6001 = CHF-6001 [PubChem Compound:70662473]
  PDE4A:PDE4A inhibitors = complex of PDE4A, PDE4A inhibitors
References, PMID: 32618402, 17168849, 30833991, 31399091, 15765929, 19876791, 29443750, 16313925, 19929708, 19105585, 29602314, 32715661, 33049737, 18044684, 20381629, 32497535, 32226383, 31279028, 26417854, 32540603

(9) PDE3A inhibitors bind PDE3A
Equation: PDE3A inhibitors + PDE3A -> PDE3A inhibitors:PDE3A
Location: cytosol
Where:
  PDE3A inhibitors = any of enoximone, inamrinone, milrinone, anagrelide, cilostazol, ibudilast
  enoximone = enoximone [Guide to Pharmacology:9063]
  inamrinone = inamrinone [Guide to Pharmacology:7202]
  milrinone = milrinone [Guide to Pharmacology:5225]
  anagrelide = anagrelide [Guide to Pharmacology:7114]
  cilostazol = cilostazol [Guide to Pharmacology:7148]
  PDE3A inhibitors:PDE3A = complex of PDE3A inhibitors, PDE3A
References, PMID: 2646536, 21036126, 4050707, 6085243, 6177949, 2417744, 32727145, 8675527, 2956397, 12180353, 9263355, 29107068, 25277835, 31983287, 31598394, 2553411, 10478810, 6733734

(10) PDE3B hydrolyses cAMP to AMP
Equation: cAMP + H2O -> AMP
Location: cytosol
Catalyst: PDE3B, 3',5'-cyclic-AMP phosphodiesterase activity (EC 3.1.4.53)
References, PMID: 15769620

Genes (sub-pathways included) (41): A0A8I3RYN2, ADRB2, ARRB1, ARRB2, GNAS, GNB1, GNB2, GNB3, GNB4, GNB5, GNG11, GNG13, GNG2, GNG3, GNG4, GNG8, GNGT1, GNGT2, GPER1, GRK2, GRK3, GRK5, GRK6, ITGA5, ITGB1, LOC119877015, PDE10A, PDE11A, PDE1A, PDE1B, PDE2A, PDE3A, PDE3B, PDE4A, PDE4C, PDE4D, PDE7A, PDE7B, PDE8A, PDE8B, SHC1

These steps make up the pathway: G alpha (s) signalling events
Reactome R-CFA-418555

Part of: GPCR downstream signalling
Child pathways:
- GPER1 signaling

References, PMID: 12036966, 11007482, 9417641